N(7)-methylguanine-tRNA biosynthesis in Gordonia hirsuta DSM 44140 = NBRC 16056

Class: tRNA modification. Proteins placed by automatic annotation (unreviewed entries).

Member: tRNA (guanine(46)-N(7))-methyltransferase (EC 2.1.1.33). Genes: trmB (GOHSU_70_00030, L7LE74)
  guanosine(46) in tRNA + S-adenosyl-L-methionine = N(7)-methylguanosine(46) in tRNA + S-adenosyl-L-homocysteine [RHEA:42708]
